A KEGG organism pathway
Organism: Streptomyces xanthophaeus (Prokaryotes > Bacteria > Actinomycetota > Streptomyces)
Projected from a reference pathway through KEGG orthologs, so not all of it need apply to this organism.

Reactions:
  2-Hydroxy-2,4-pentadienoate => 4-Hydroxy-2-oxopentanoate. 2-Hydroxy-2,4-pentadienoate + H2O <=> 4-Hydroxy-2-oxopentanoate (R02601, EC 4.2.1.80). Catalysed by 2-keto-4-pentenoate hydratase: tesE (KPP03845_200127).
  4-Hydroxy-2-oxopentanoate => Pyruvate + Acetaldehyde. Acetaldehyde + Pyruvate <=> 4-Hydroxy-2-oxopentanoate (R00750, EC 4.1.3.39). Catalysed by 4-hydroxy 2-oxovalerate aldolase: KPP03845_200129.
  Acetaldehyde => Acetyl-CoA. Acetaldehyde + CoA + NAD+ <=> Acetyl-CoA + NADH + H+ (R00228, EC 1.2.1.10). Catalysed by acetaldehyde dehydrogenase: bphJ (KPP03845_200128).

The pathway described above: Dioxin degradation - Streptomyces xanthophaeus
KEGG pathway sxt00621
Class: Metabolism > Xenobiotics biodegradation and metabolism

Dioxins and dioxin-like compounds, including PCDDs, PCDFs and PCBs, are persistent organic pollutants (POPs) that are resistant to environmental degradation. However, POPs can be degraded by certain microorganisms with acquisition of a novel set of enzymes, such as biphenyl degradation by Paraburkholderia xenovorans LB400 involving four novel enzymes encoded in operon-like structures. DDT, another POP, and carbazol are also known to be degraded in similar pathways.
